EMBL GEMs Chryseobacterium arachidis DSM 27619: Lipids
Organism: Chryseobacterium arachidis DSM 27619
7 reactions and 7 genes.
The model file names no subsystems; reactions are grouped by the subsystem or pathway that their identifiers have in BiGG, VMH, KEGG or MetaCyc, so a group may be only a fragment of its pathway.

reaction | equation | compartment | EC | gene rule | PMID
Acetyl CoA C acyltransferase  decanoyl CoA | Acetyl-CoA + Decanoyl CoA ⇌ 3-Oxododecanoyl-CoA + CoA | cytosol | 2.3.1.16 | WP_072960134.1 | -
Acetyl CoA C acyltransferase  dodecanoyl CoA | Acetyl-CoA + Dodecanoyl CoA n C120CoA ⇌ 3-Oxotetradecanoyl-CoA + CoA | cytosol | - | WP_072960134.1 | -
Acyl CoA dehydrogenase  2 methylbutnoyl CoA | O2 + 2 2-Methylbutanoyl-CoA → 2 H2O + 2 Trans-2-Methylbut-2-enoyl-CoA | cytosol | 1.3.99.2 | WP_072956025.1 or WP_072960137.1 | -
Acyl CoA dehydrogenase  decanoyl CoA | NAD+ + Decanoyl CoA ⇌ Trans-Dec-2-enoyl-CoA + H+ + NADH | cytosol | 1.1.1, 1.3.99.3 | WP_072952932.1 | -
Acyl CoA dehydrogenase  dodecanoyl CoA | NAD+ + Dodecanoyl CoA n C120CoA ⇌ H+ + NADH + Trans Dodec 2 enoyl CoA | cytosol | - | WP_072952932.1 | -
3 hydroxyacyl CoA dehydrogenase | NAD+ + 3-Hydroxy-2-methylpropanoate → H+ + NADH + S Methylmalonate semialdehyde | cytosol | - | WP_072960116.1 | -
B-ketoacyl synthetase (n-C14:0) | Acetyl-CoA + 17 H+ + 6 Malonyl-CoA + 12 NADPH → 6 CO2 + 7 CoA + 5 H2O + 12 NADP+ + Tetradecanoate (n-C14:0) | cytosol | 2.3.1.41 | WP_072952831.1 and WP_072955612.1 | -